# protein > synthesis > elongation > deoxyhypusine synthase;protein > synthesis > initiation > deoxyhypusine synthase

Organism: Chlamydomonas reinhardtii
Source: MapMan bin assignment (MapMan 3, JGI v5.5)

Genes assigned to this bin (1):
- CHLRE_01g018950v5 (uncharacterized protein)

Parent bin: protein > synthesis > elongation > deoxyhypusine synthase;protein > synthesis > initiation
